Organism: Rattus norvegicus (translated from human by orthology)
Modification: phosphorylation

Substrates and sites (the sources may list a subunit or partner of the modifying enzyme):
- Cdk1: Thr14 [HPRD, KEA, PhosphoSite, REACH, RLIMS-P, Sparser, phosphoELM; PMID 18452278, 18669648, 18691976, 19413330, 19415658, 19651622, 19901323, 20068230, 20068231, 9001210, 9268380, 12912980, 16083285, 10209160, 11202906, 11730318, 11807090, 14972559, 15843380, 17110335, 17419986, 17718912, 18378775, 20362450, 20419782, 20530684, 20798132, 22621333, 22836368, 23301080, 23410205, 23494566, 23727417, 24136233, 24143279, 24536047, 24630986, 24651440, 24906315, 24910099, 25301733, 25435947, 25609063, 25733813, 26658951, 27170181, 27669826, 28264028, 28723571, 29071385, 29337271, 30449668, 30482772, 30871385, 32440210, 32548115, 33357450, 33363163, 33796458, 33805672, 9552418]

Enzyme: Myt1